# Lysine degradation - Flavobacterium sediminilitoris
KEGG pathway fsd00310
Organism: Flavobacterium sediminilitoris (Prokaryotes > Bacteria > Bacteroidota > Flavobacterium)
Projected from a reference pathway through KEGG orthologs, so not all of it need apply to this organism.
Class: Metabolism > Amino acid metabolism

## Reactions
Glutaryl-CoA => Crotonoyl-CoA. Glutaryl-CoA + Electron-transferring flavoprotein <=> Crotonoyl-CoA + Reduced electron-transferring flavoprotein + CO2 (R02488, EC 1.3.8.6). Catalysed by glutaryl-CoA dehydrogenase: LXD69_07025.
Acetoacetyl-CoA => Acetyl-CoA. 2 Acetyl-CoA <=> CoA + Acetoacetyl-CoA (R00238, EC 2.3.1.9). Catalysed by acetyl-CoA C-acetyltransferase: LXD69_15345.
L-2-Aminoadipate 6-semialdehyde <=> L-2-Aminoadipate (R13037). Catalysed by L-aminoadipate-semialdehyde dehydrogenase: LXD69_04885.
[Dihydrolipoyllysine-residue succinyltransferase] S-glutaryldihydrolipoyllysine => Glutaryl-CoA. Glutaryl-CoA + Enzyme N6-(dihydrolipoyl)lysine <=> CoA + [Dihydrolipoyllysine-residue succinyltransferase] S-glutaryldihydrolipoyllysine (R02571, EC 2.3.1.61). Catalysed by 2-oxoglutarate dehydrogenase E2 component (dihydrolipoamide succinyltransferase): odhB (LXD69_06735), LXD69_10555.
Enzyme N6-(dihydrolipoyl)lysine => Enzyme N6-(lipoyl)lysine. Enzyme N6-(dihydrolipoyl)lysine + NAD+ <=> Enzyme N6-(lipoyl)lysine + NADH + H+ (R07618, EC 1.8.1.4). Catalysed by dihydrolipoyl dehydrogenase: lpdA (LXD69_01280), lpdA (LXD69_13460).
